A KEGG organism pathway
Organism: Microbacterium proteolyticum (Prokaryotes > Bacteria > Actinomycetota > Microbacterium)
Projected from a reference pathway through KEGG orthologs, so not all of it need apply to this organism.
Only part of this genome's gene assignments is listed here.

[Reactions]
3-Methyl-2-oxobutanoic acid => 2-Dehydropantoate. 5,10-Methylenetetrahydrofolate + 3-Methyl-2-oxobutanoic acid + H2O <=> Tetrahydrofolate + 2-Dehydropantoate (R01226, EC 2.1.2.11). Catalysed by 3-methyl-2-oxobutanoate hydroxymethyltransferase: panB (AB0870_11875).
Pantetheine 4'-phosphate <=> Dephospho-CoA. ATP + Pantetheine 4'-phosphate <=> Diphosphate + Dephospho-CoA (R03035, EC 2.7.7.3). Catalysed by pantetheine-phosphate adenylyltransferase: coaD (AB0870_09445).
(R)-Pantoate + beta-Alanine => Pantothenate. ATP + (R)-Pantoate + beta-Alanine <=> AMP + Diphosphate + Pantothenate (R02473, EC 6.3.2.1). Catalysed by pantoate--beta-alanine ligase: panC (AB0870_01705), panC (AB0870_11870).
Pantothenate => D-4'-Phosphopantothenate. ATP + Pantothenate <=> ADP + D-4'-Phosphopantothenate (R03018, EC 2.7.1.33). Catalysed by type I pantothenate kinase: coaA (AB0870_03205).
Pyruvate => (S)-2-Acetolactate. (S)-2-Acetolactate + CO2 <=> 2 Pyruvate (R00226, EC 2.2.1.6). Catalysed by acetolactate synthase I/III small subunit: ilvN (AB0870_09670).
(S)-2-Acetolactate => (R)-2,3-Dihydroxy-3-methylbutanoate. (R)-2,3-Dihydroxy-3-methylbutanoate + NADP+ <=> (S)-2-Acetolactate + NADPH + H+ (R04439, EC 1.1.1.86). Catalysed by ketol-acid reductoisomerase: ilvC (AB0870_09665).
(R)-2,3-Dihydroxy-3-methylbutanoate => 3-Methyl-2-oxobutanoic acid. (R)-2,3-Dihydroxy-3-methylbutanoate <=> 3-Methyl-2-oxobutanoic acid + H2O (R04441, EC 4.2.1.9). Catalysed by dihydroxy-acid dehydratase: ilvD (AB0870_09680).
Pantetheine => Pantetheine 4'-phosphate. ATP + Pantetheine <=> ADP + Pantetheine 4'-phosphate (R02971, EC 2.7.1.33). Catalysed by type I pantothenate kinase: coaA.
N-((R)-Pantothenoyl)-L-cysteine => (R)-4'-Phosphopantothenoyl-L-cysteine. ATP + N-((R)-Pantothenoyl)-L-cysteine <=> ADP + (R)-4'-Phosphopantothenoyl-L-cysteine (R04391, EC 2.7.1.33). Catalysed by type I pantothenate kinase: coaA.

This pathway is Pantothenate and CoA biosynthesis - Microbacterium proteolyticum.
KEGG pathway mprl00770
Class: Metabolism > Metabolism of cofactors and vitamins

[Modules complete in this genome]
Valine/isoleucine biosynthesis, pyruvate => valine / 2-oxobutanoate => isoleucine (M00019)
Coenzyme A biosynthesis, pantothenate => CoA (M00120)
